A KEGG organism pathway
Organism: Medicago truncatula (barrel medic) (Eukaryotes > Plants > Eudicots > Pea family)
The steps and any description are KEGG's general ones. This genome's genes are matched to them by orthology.

[Reactions]
* Vindoline + Catharanthine <=> 3',4'-Anhydrovinblastine (R05858). Catalysed by peroxidase PRX1: 25496290, 25496303.
* L-Tryptophan => Tryptamine. L-Tryptophan <=> Tryptamine + CO2 (R00685, EC 4.1.1.105, 4.1.1.28). Catalysed by aromatic-L-amino-acid/L-tryptophan decarboxylase: 11419480, 11423672, 11423811, 25486293, 25486294.

This pathway is Indole alkaloid biosynthesis - Medicago truncatula (barrel medic).
KEGG pathway mtr00901
Class: Metabolism > Biosynthesis of other secondary metabolites
